# Amino acid metabolism > biosynthesis > serine family > cysteine

Organism: Galdieria sulphuraria
Source: MapMan bin assignment (Mercator4 X4, Ensembl Plants 39)

Amino acid metabolism > biosynthesis > serine family > cysteine > serine O-acetyltransferase (SAT) (2):
Gasu_43310, Gasu_48740

Identifier: 4.1.4.2
Parent bin: Amino acid metabolism > biosynthesis > serine family
Child terms with annotated genes: Amino acid metabolism > biosynthesis > serine family > cysteine > serine O-acetyltransferase (SAT) (2)
